S-adenosyl-L-methionine biosynthesis in Arachis hypogaea

Class: Amino-acid biosynthesis. Proteins placed by automatic annotation (unreviewed entries).

Sub-pathway: S-adenosyl-L-methionine from L-methionine
Step 1 of 1: methionine adenosyltransferase (EC 2.5.1.6). Genes: I6XQQ7, Ahy_B07g088647 (A0A444YF48), Ahy_B06g080772 (A0A444YIX8), Ahy_A06g028462 (A0A445CR31), Ahy_A04g018853 (A0A445DEQ4)
  L-methionine + ATP + H2O = S-adenosyl-L-methionine + phosphate + diphosphate [RHEA:21080]

Not placed at a step:
Other members. Genes: Ahy_B06g080772 (A0A444YJ54), Ahy_A06g027289 (A0A445CN54), Ahy_A04g018853 (A0A445DEQ6)
